A KEGG organism pathway
Organism: Altererythrobacter rubellus (Prokaryotes > Bacteria > Alphaproteobacteria > Altererythrobacter)
Projected from a reference pathway through KEGG orthologs, so not all of it need apply to this organism.
Only part of this genome's gene assignments is listed here.

[Reaction sequence 1]
Step 1: D-Fructose 6-phosphate => D-Glucosamine 6-phosphate. L-Glutamine + D-Fructose 6-phosphate <=> L-Glutamate + D-Glucosamine 6-phosphate (R00768, EC 2.6.1.16). Catalysed by glutamine---fructose-6-phosphate transaminase (isomerizing): glmS (QQX03_06180).
Step 2: D-Glucosamine 6-phosphate <=> alpha-D-Glucosamine 1-phosphate. alpha-D-Glucosamine 1-phosphate <=> D-Glucosamine 6-phosphate (R02060, EC 5.4.2.10). Catalysed by phosphoglucosamine mutase: glmM (QQX03_11260).
Step 3: alpha-D-Glucosamine 1-phosphate => N-Acetyl-alpha-D-glucosamine 1-phosphate. Acetyl-CoA + alpha-D-Glucosamine 1-phosphate <=> CoA + N-Acetyl-alpha-D-glucosamine 1-phosphate (R05332, EC 2.3.1.157). Catalysed by bifunctional UDP-N-acetylglucosamine pyrophosphorylase / glucosamine-1-phosphate N-acetyltransferase: glmU (QQX03_05025).
Step 4: N-Acetyl-alpha-D-glucosamine 1-phosphate => UDP-N-acetyl-alpha-D-glucosamine. UTP + N-Acetyl-alpha-D-glucosamine 1-phosphate <=> Diphosphate + UDP-N-acetyl-alpha-D-glucosamine (R00416, EC 2.7.7.23). Catalysed by bifunctional UDP-N-acetylglucosamine pyrophosphorylase / glucosamine-1-phosphate N-acetyltransferase: glmU.
Step 5: UDP-N-acetyl-alpha-D-glucosamine => UDP-N-acetyl-3-(1-carboxyvinyl)-D-glucosamine. Phosphoenolpyruvate + UDP-N-acetyl-alpha-D-glucosamine <=> UDP-N-acetyl-3-(1-carboxyvinyl)-D-glucosamine + Orthophosphate (R00660, EC 2.5.1.7). Catalysed by UDP-N-acetylglucosamine 1-carboxyvinyltransferase: murA (QQX03_01155).
Step 6: UDP-N-acetyl-3-(1-carboxyvinyl)-D-glucosamine => UDP-N-acetylmuramate. UDP-N-acetylmuramate + NAD+ <=> UDP-N-acetyl-3-(1-carboxyvinyl)-D-glucosamine + NADH + H+ (R03191, EC 1.3.1.98). Catalysed by UDP-N-acetylmuramate dehydrogenase: murB (QQX03_09995). Alternatively: UDP-N-acetylmuramate + NADP+ <=> UDP-N-acetyl-3-(1-carboxyvinyl)-D-glucosamine + NADPH + H+ (R03192, EC 1.3.1.98). Catalysed by UDP-N-acetylmuramate dehydrogenase: murB.

[Reaction sequence 2 (genes listed for only part of it)]
Step 1: D-Fructose 6-phosphate <=> D-Mannose 6-phosphate. D-Mannose 6-phosphate <=> D-Fructose 6-phosphate (R00772, EC 5.3.1.8). Catalysed by mannose-1-phosphate guanylyltransferase / mannose-6-phosphate isomerase: QQX03_02135.
Step 2: D-Mannose 6-phosphate <=> D-Mannose 1-phosphate. Reaction R01818.
Step 3: D-Mannose 1-phosphate <=> GDP-mannose. GTP + D-Mannose 1-phosphate <=> Diphosphate + GDP-mannose (R00885, EC 2.7.7.13). Catalysed by mannose-1-phosphate guanylyltransferase / mannose-6-phosphate isomerase: QQX03_02135.

[Reaction sequence 3 (genes listed for only part of it)]
Step 1: alpha-D-Glucose => alpha-D-Glucose 6-phosphate. ATP + alpha-D-Glucose <=> ADP + alpha-D-Glucose 6-phosphate (R01786, EC 2.7.1.2). Catalysed by glucokinase: glk (QQX03_10685).
Step 2: alpha-D-Glucose 6-phosphate <=> D-Glucose 1-phosphate. Reaction R00959.
Step 3: D-Glucose 1-phosphate <=> UDP-glucose. UTP + D-Glucose 1-phosphate <=> Diphosphate + UDP-glucose (R00289, EC 2.7.7.9). Catalysed by UTP--glucose-1-phosphate uridylyltransferase: galU (QQX03_01160).

[Further reactions]
alpha-D-Galactose => alpha-D-Galactose 1-phosphate. ATP + alpha-D-Galactose <=> ADP + alpha-D-Galactose 1-phosphate (R01092, EC 2.7.1.6). Catalysed by galactokinase: galK (QQX03_04615).
UDP-glucuronate <=> UDP-D-galacturonate (R01385, EC 5.1.3.6). Catalysed by UDP-glucuronate 4-epimerase: QQX03_02075.
UDP-glucose <=> UDP-alpha-D-galactose (R00291, EC 5.1.3.2). Catalysed by UDP-glucose 4-epimerase: galE (QQX03_03625).
Chitobiose => N-Acetyl-D-glucosamine. Chitobiose + H2O <=> 2 N-Acetyl-D-glucosamine (R00022, EC 3.2.1.52). Catalysed by beta-N-acetylhexosaminidase: nagZ (QQX03_10195).
alpha-D-Glucose 6-phosphate <=> beta-D-Fructose 6-phosphate (R02740, EC 5.3.1.9). Catalysed by glucose-6-phosphate isomerase: pgi (QQX03_08920).
alpha-D-Glucose 6-phosphate <=> D-Fructose 6-phosphate (R13199, EC 5.3.1.9). Catalysed by glucose-6-phosphate isomerase: pgi.
D-Mannose => D-Mannose 6-phosphate. Protein N(pi)-phospho-L-histidine + D-Mannose <=> Protein histidine + D-Mannose 6-phosphate (R02630, EC 2.7.1.191). Catalysed by mannose PTS system EIIA component: QQX03_05955.

The pathway described above: Amino sugar and nucleotide sugar metabolism - Altererythrobacter rubellus
KEGG pathway arue00520
Class: Metabolism > Glycan biosynthesis and metabolism

[Modules complete in this genome]
UDP-Gal biosynthesis, Gal => UDP-Gal (M00554)
UDP-GlcNAc biosynthesis, prokaryotes, Fru-6P => UDP-GlcNAc (M00909)
UDP-MurNAc biosynthesis, Fru-6P => UDP-MurNAc (M00995)
UDP-GlcA/GalA biosynthesis, UDP-Glc => UDP-GlcA => UDP-GalA (M00999)
GDP-Man biosynthesis, Fru-6P => GDP-Man (M01000)
